Gut microbiome atlas model msp_0605: Propanoate metabolism
Organism: unclassified Oscillospiraceae (metagenomic species pangenome msp_0605)
9 reactions.
The model file names no subsystems; reactions are grouped by the subsystem or pathway that their identifiers have in BiGG, VMH, KEGG or MetaCyc, so a group may be only a fragment of its pathway.

- NADH + H+ + 2-Oxobutyrate → NAD + 2-Hydroxybutyrate in the cytosol. 2-Hydroxybutyrate:NAD+ oxidoreductase (EC 1.1.1.27), no gene assigned.
- Glycerone-phosphate → Phosphate + H+ + 2-Oxopropanal in the cytosol. Glycerone-phosphate phospho-lyase (EC 4.2.3.3), no gene assigned.
- Acetate + Acetoacetyl-CoA ⇌ Acetyl-CoA + Acetoacetate in the cytosol. Acetoacetyl-CoA:acetate CoA-transferase (EC 2.8.3.8), no gene assigned.
- Propionate + Lactoyl-CoA ⇌ Propionyl-CoA + L-Lactate in the cytosol. Acetyl-CoA:propanoate CoA-transferase (EC 2.8.3.1), no gene assigned.
- Phosphate + H+ + Propionyl-CoA ⇌ CoA + Propionyl phosphate in the cytosol. acetyl-CoA:phosphate acetyltransferase (EC 2.3.1.8), no gene assigned.
- Propionyl-CoA + Electron-transferring flavoprotein ⇌ Acrylyl-CoA + Reduced electron-transferring flavoprotein in the cytosol. Propanoyl-CoA:(acceptor) 2,3-oxidoreductase (EC 1.3.99.3), no gene assigned.
- Lactoyl-CoA ⇌ H2O + Acrylyl-CoA in the cytosol. Lactoyl-CoA hydro-lyase (EC 4.2.1.54), no gene assigned.
- 2-Methylcitrate ⇌ H2O + cis-2-Methylaconitate in the cytosol. 2-Hydroxybutane-1,2,3-tricarboxylate hydro-lyase (EC 4.2.1.79), no gene assigned.
- CoA + 2-Oxobutyrate → Formate + Propionyl-CoA in the cytosol. Acetyl-CoA:formate C-acetyltransferase (EC 2.3.1.54), no gene assigned.